Apoptosis - fly - Austrofundulus limnaeus (annual killifish)
KEGG pathway alim04214
Organism: Austrofundulus limnaeus (annual killifish) (Eukaryotes > Animals > Fishes > other Teleostei)
Derived from the reference map by orthology, which does not show that the pathway is active here.
Class: Cellular Processes > Cell growth and death

Apoptosis, or programmed cell death, is a critical factor in homeostasis in all multicellular organisms, playing a crucial role in removing excess unwanted cells without stimulation of an immune response. Caspases are the central components of the apoptotic response. In Drosophila, Dark promotes activation of the initiator caspase Dronc. Drosophila inhibitor of apoptosis protein 1 (DIAP1) inhibits Dronc and the effector caspases Drice and Dcp-1. RHG family proteins such as Rpr, Hid, Grim, Sickle, and Jafrac-2 promote cell death, in part by disrupting DIAP1's ability to inhibit caspase activity. Proapoptotic proteins such as caspases and RHG proteins are regulated through multiple pathways. The Drosophila steroid hormone ecdysone mediates cell death by controling the up-regulation of a number of proapoptotic genes. Cytotoxic stress such as DNA damage can activate P53, which in turn induces the expression of RHG genes. Eiger can initiate cell death through an IAP-sensitive cell death pathway via JNK signaling. Hid, a member of the RHG family, is negatively regulated by the epidermal growth factor (EGF) receptor-dependent survival signaling and positively regulated by the tumor suppressors Hippo, Salvador, and Warts.

Interactions and regulation (reference wiring, genes placed by orthology):
  elf1 group (elf1, elf2b, 106511586 [ELF1_2_4], 106527247 [ELF1_2_4], 106532307 [ELF1_2_4]) induces expression of casp7/106513803 [CASP7].
  eif2ak3 activates atf4a/atf4b.
  casp10/casp8/106512618 [CASP8] activates casp7/106513803 [CASP7].
  casp7/106513803 [CASP7] inhibits lmnb1/lmnb2, eif5 and parp1/106511409 [PARP1].
  egfra/106531647 [EGFR] activates kras/zgc:55558.
  kras/zgc:55558 activates braf.
  braf activates mapk3/106530982 [ERK]/106537032 [ERK].
  traf4a activates map3k5/si:ch211-1i11.3.
  map3k5/si:ch211-1i11.3 indirectly activates mapk10/mapk9/mapk8a.
  mapk10/mapk9/mapk8a activates jun/106534447 [JUN] by phosphorylation.
  jun/106534447 [JUN] induces expression of dusp10.
  dusp10 inhibits mapk10/mapk9/mapk8a.
  atm/106522150 [ATM] activates tp63/106526210 [TP63].
  atr activates tp63/106526210 [TP63].
  traf6 activates the complex of tab2 + map3k7/106519963 [MAP3K7].
  map3k7/106519963 [MAP3K7] activates map2k7 by phosphorylation.
  map2k7 activates mapk10/mapk9/mapk8a by phosphorylation.

Genes:
  apaf1 (106514788): apoptotic protease-activating factor [K02084]
  boka (106532028): Bcl-2-related ovarian killer protein [K02561]
  bokb (106534591): Bcl-2-related ovarian killer protein [K02561]
  traf6 (106523547): TNF receptor-associated factor 6 [K03175; EC 2.3.2.27]
  eif5 (106527255): translation initiation factor 5 [K03262]
  prdx4 (106526127): peroxiredoxin-4 [K03386; EC 1.11.1.24]
  106531647: melanoma receptor tyrosine-protein kinase-like [K04361; EC 2.7.10.1]
  egfra (106533007): epidermal growth factor receptor [K04361; EC 2.7.10.1]
  braf (106527181): serine/threonine-protein kinase B-raf [K04365; EC 2.7.11.1]
  mapk3 (106516482): mitogen-activated protein kinase 1-like [K04371; EC 2.7.11.24]
  106530982: mitogen-activated protein kinase 1 [K04371; EC 2.7.11.24]
  106537032: mitogen-activated protein kinase 1-like [K04371; EC 2.7.11.24]
  atf4a (106522498): cyclic AMP-dependent transcription factor ATF-4 [K04374]
  atf4b (106534845): cyclic AMP-dependent transcription factor ATF-4-like [K04374]
  106513803: caspase-7-like [K04397; EC 3.4.22.60]
  casp7 (106516949): caspase-7 isoform X1 [K04397; EC 3.4.22.60]
  106512618: caspase-8-like [K04398; EC 3.4.22.61]
  casp10 (106512902): caspase-8-like [K04398; EC 3.4.22.61]
  casp8 (106517939): caspase-8-like [K04398; EC 3.4.22.61]
  tab2 (106537013): TGF-beta-activated kinase 1 and MAP3K7-binding protein 2 [K04404]
  stk3 (106518168): serine/threonine-protein kinase 3 [K04412]
  si:ch211-1i11.3 (106524693): mitogen-activated protein kinase kinase kinase 5-like [K04426; EC 2.7.11.25]
  map3k5 (106528005): mitogen-activated protein kinase kinase kinase 5 [K04426; EC 2.7.11.25]
  106519963: mitogen-activated protein kinase kinase kinase 7-like [K04427; EC 2.7.11.25]
  map3k7 (106535535): mitogen-activated protein kinase kinase kinase 7 isoform X1 [K04427; EC 2.7.11.25]
  map2k7 (106515295): dual specificity mitogen-activated protein kinase kinase 7 isoform X1 [K04431; EC 2.7.12.2]
  mapk10 (106516220): mitogen-activated protein kinase 10 isoform X1 [K04440; EC 2.7.11.24]
  mapk9 (106517558): mitogen-activated protein kinase 9-like isoform X1 [K04440; EC 2.7.11.24]
  mapk8a (106524736): mitogen-activated protein kinase 8 [K04440; EC 2.7.11.24]
  jun (106521291): transcription factor AP-1 [K04448]
  106534447: transcription factor AP-1-like [K04448]
  aifm1 (106516432): apoptosis-inducing factor 1 [K04727; EC 1.-.-.-]
  atm (106520608): serine-protein kinase ATM [K04728; EC 2.7.11.1]
  106522150: serine-protein kinase ATM-like [K04728; EC 2.7.11.1]
  tspo (106516104): translocator protein [K05770]
  mfn2 (106530038): mitofusin-2 [K06030; EC 3.6.5.-]
  atr (106534303): serine/threonine-protein kinase ATR [K06640; EC 2.7.11.1]
  lmnb1 (106513780): lamin-B1 [K07611]
  lmnb2 (106523857): lamin-B2-like [K07611]
  kras (106515615): GTPase KRas isoform X1 [K07827]
  zgc:55558 (106528169): GTPase HRas-like [K07827]
  rhot1b (106515256): mitochondrial Rho GTPase 1-A-like isoform X1 [K07870; EC 3.6.5.-]
  rhot1a (106522087): mitochondrial Rho GTPase 1-A [K07870; EC 3.6.5.-]
  106521377: serine protease HTRA2, mitochondrial-like [K08669; EC 3.4.21.108]
  106533922: cytochrome c isoform X1 [K08738]
  lats2 (106532445): serine/threonine-protein kinase LATS2 [K08791; EC 2.7.11.1]
  lats1 (106534791): serine/threonine-protein kinase LATS1 [K08791; EC 2.7.11.1]
  eif2ak3 (106523590): eukaryotic translation initiation factor 2-alpha kinase 3 [K08860; EC 2.7.11.1]
  106511586: ETS-related transcription factor Elf-2-like [K09428]
  elf1 (106514586): ETS-related transcription factor Elf-1-like [K09428]
  elf2b (106524615): ETS-related transcription factor Elf-2 [K09428]
  106527247: ETS-related transcription factor Elf-2-like [K09428]
  106532307: ETS-related transcription factor Elf-1-like isoform X1 [K09428]
  traf4a (106528834): TNF receptor-associated factor 4 [K09848]
  106526210: tumor protein 63-like [K10149]
  tp63 (106528006): tumor protein 63 isoform X1 [K10149]
  106535036: baculoviral IAP repeat-containing protein 6-like isoform X5 [K10586; EC 2.3.2.23]
  sav1 (106511144): scaffold protein salvador [K16686]
  106517965: scaffold protein salvador [K16686]
  dnm1l (106525485): dynamin-1-like protein isoform X1 [K17065; EC 3.6.5.5]
  106525549: dynamin-1-like protein [K17065; EC 3.6.5.5]
  si:dkey-32e23.4 (106528635): dynamin-1-like protein isoform X1 [K17065; EC 3.6.5.5]
  dusp10 (106522449): dual specificity protein phosphatase 10 [K20216; EC 3.1.3.16, 3.1.3.48]
  106511409: poly [ADP-ribose] polymerase 1-like [K24070; EC 2.4.2.30]
  parp1 (106526600): poly [ADP-ribose] polymerase 1 [K24070; EC 2.4.2.30]
